Pentose and glucuronate interconversions in unclassified Ruminococcaceae (metagenomic species pangenome msp_0891)
Subsystem of Gut microbiome atlas model msp_0891, a genome-scale metabolic model of unclassified Ruminococcaceae (metagenomic species pangenome msp_0891). It holds 10 reactions.
The model file names no subsystems; reactions are grouped by the subsystem or pathway that their identifiers have in BiGG, VMH, KEGG or MetaCyc, so a group may be only a fragment of its pathway.

- UTP + Glucose-1-phosphate <=> PPi + UDP-glucose in the cytosol. UTP:alpha-D-glucose-1-phosphate uridylyltransferase (EC 2.7.7.9), no gene assigned.
- NADP + Xylose <=> NADPH + H+ + D-Xylonolactone in the cytosol. D-xylose:NADP+ 1-oxidoreductase (EC 1.1.1.179), no gene assigned.
- NADH + H+ + 2,5-Diketo-3-deoxy-D-gluconate => NAD + 2-keto-3-deoxygluconate in the cytosol. 2-Dehydro-3-deoxy-D-gluconate:NAD+ 5-oxidoreductase (EC 1.1.1.125, 1.1.1.127), no gene assigned.
- ATP + D-Lyxulose => ADP + D-Xylulose5-phosphate in the cytosol. ATP:D-xylulose 5-phosphotransferase (EC 2.7.1.17), no gene assigned.
- ATP + L-Lyxulose <=> ADP + L-Xylulose 1-phosphate in the cytosol. ATP:L-rhamnulose 1-phosphotransferase (EC 2.7.1.5), no gene assigned.
- L-Xylulose 1-phosphate => Glycerone-phosphate + Glycolaldehyde in the cytosol. L-Xylulose 1-phosphate lactaldehyde-lyase (EC 4.1.2.19), no gene assigned.
- D-Xylonate => H2O + 2-Dehydro-3-deoxy-D-xylonate in the cytosol. D-Xylonate hydro-lyase (EC 4.2.1.82), no gene assigned.
- D-Mannonate => H2O + 2-keto-3-deoxygluconate in the cytosol. D-mannonate hydro-lyase (EC 4.2.1.8), no gene assigned.
- H2O + Digalacturonate => 2 D-Galacturonate in the cytosol. rxn05122 (EC 3.2.1.67), no gene assigned.
- D-Galacturonate <=> D-Tagaturonate in the cytosol. D-Galacturonate ketol-isomerase (EC 5.3.1.12), no gene assigned.